Arginine and proline metabolism - Vulcanisaeta distributa
KEGG pathway vdi00330
Organism: Vulcanisaeta distributa (Prokaryotes > Archaea > Thermoproteota > Vulcanisaeta)
The steps and any description are KEGG's general ones. This genome's genes are matched to them by orthology.
Class: Metabolism > Amino acid metabolism

## Polyamine biosynthesis, arginine => agmatine => putrescine => spermidine (module M00133, partly present)
(1) L-Arginine => Agmatine. Reaction R00566. No gene is listed for this step.
(2) Agmatine => Putrescine. Agmatine + H2O <=> Putrescine + Urea (R01157, EC 3.5.3.11). Catalysed by agmatinase: Vdis_1933, Vdis_2480.
(3) New starting compound: S-Adenosyl-L-methionine => S-Adenosylmethioninamine. S-Adenosyl-L-methionine + H+ <=> S-Adenosylmethioninamine + CO2 (R00178, EC 4.1.1.50). Catalysed by S-adenosylmethionine decarboxylase: Vdis_1031, Vdis_1855.
(4) S-Adenosylmethioninamine + Putrescine => Spermidine. S-Adenosylmethioninamine + Putrescine <=> 5'-Methylthioadenosine + Spermidine (R01920, EC 2.5.1.16). Catalysed by spermidine synthase: Vdis_0498.

## Further reactions
N4-Acetylaminobutanal => 4-Acetamidobutanoate. N4-Acetylaminobutanal + NAD+ + H2O <=> 4-Acetamidobutanoate + NADH + H+ (R05050, EC 1.2.1.3). Catalysed by aldehyde dehydrogenase (NAD+): Vdis_1136.
(S)-1-Pyrroline-5-carboxylate <=> L-Proline. L-Proline + NADP+ <=> (S)-1-Pyrroline-5-carboxylate + NADPH + H+ (R01251, EC 1.5.1.2). Catalysed by pyrroline-5-carboxylate reductase: Vdis_1047.
(S)-1-Pyrroline-5-carboxylate <=> L-Proline. L-Proline + NAD+ <=> (S)-1-Pyrroline-5-carboxylate + NADH + H+ (R01248, EC 1.5.1.2). Catalysed by pyrroline-5-carboxylate reductase: Vdis_1047.
4-Aminobutyraldehyde => 4-Aminobutanoate. 4-Aminobutyraldehyde + NADP+ + H2O <=> 4-Aminobutanoate + NADPH + H+ (R01986, EC 1.2.1.3). Catalysed by aldehyde dehydrogenase (NAD+): Vdis_1136.
4-Aminobutyraldehyde => 4-Aminobutanoate. 4-Aminobutyraldehyde + NAD+ + H2O <=> 4-Aminobutanoate + NADH + H+ (R02549, EC 1.2.1.3). Catalysed by aldehyde dehydrogenase (NAD+): Vdis_1136.
Creatinine <=> Creatine. Creatinine + H2O <=> Creatine (R01884, EC 3.5.2.10). Catalysed by creatinine amidohydrolase: Vdis_0370, Vdis_1133.
N-Methylhydantoin <=> N-Carbamoylsarcosine. ATP + N-Methylhydantoin + 2 H2O <=> ADP + Orthophosphate + N-Carbamoylsarcosine (R03187, EC 3.5.2.14). Catalysed by N-methylhydantoinase A: Vdis_0558; N-methylhydantoinase B: Vdis_1175.
L-1-Pyrroline-3-hydroxy-5-carboxylate => Hydroxyproline. Hydroxyproline + NAD+ <=> L-1-Pyrroline-3-hydroxy-5-carboxylate + NADH + H+ (R03291, EC 1.5.1.2). Catalysed by pyrroline-5-carboxylate reductase: Vdis_1047.
L-1-Pyrroline-3-hydroxy-5-carboxylate => Hydroxyproline. Hydroxyproline + NADP+ <=> L-1-Pyrroline-3-hydroxy-5-carboxylate + NADPH + H+ (R03293, EC 1.5.1.2). Catalysed by pyrroline-5-carboxylate reductase: Vdis_1047.
L-erythro-4-Hydroxyglutamate => (4R)-4-Hydroxy-2-oxoglutarate. L-erythro-4-Hydroxyglutamate + 2-Oxoglutarate <=> (4R)-4-Hydroxy-2-oxoglutarate + L-Glutamate (R05052, EC 2.6.1.1). Catalysed by aspartate aminotransferase: Vdis_0203, Vdis_1616, Vdis_2492.
